Isopentenyl diphosphate biosynthesis via DXP pathway in Rhizorhapis suberifaciens

Class: Isoprenoid biosynthesis. Proteins placed by automatic annotation (unreviewed entries).

Sub-pathway: isopentenyl diphosphate from 1-deoxy-D-xylulose 5-phosphate
Step 1 of 6: 1-deoxy-D-xylulose-5-phosphate reductoisomerase (EC 1.1.1.267). Genes: dxr (HNQ99_000815, A0A840HSC4)
  2-C-methyl-D-erythritol 4-phosphate + NADP(+) = 1-deoxy-D-xylulose 5-phosphate + NADPH + H(+) [RHEA:13717]
Step 3 of 6: 4-(cytidine 5'-diphospho)-2-C-methyl-D-erythritol kinase (EC 2.7.1.148). Genes: ispE (HNQ99_001596, A0A840HUC0)
  4-CDP-2-C-methyl-D-erythritol + ATP = 4-CDP-2-C-methyl-D-erythritol 2-phosphate + ADP + H(+) [RHEA:18437]
Step 4 of 6: 2-C-methyl-D-erythritol 2,4-cyclodiphosphate synthase (EC 4.6.1.12); 2-C-methyl-D-erythritol 4-phosphate cytidylyltransferase (EC 2.7.7.60). Genes: ispDF (HNQ99_002617, A0A840HVH4)
  4-CDP-2-C-methyl-D-erythritol 2-phosphate = 2-C-methyl-D-erythritol 2,4-cyclic diphosphate + CMP [RHEA:23864]
  2-C-methyl-D-erythritol 4-phosphate + CTP + H(+) = 4-CDP-2-C-methyl-D-erythritol + diphosphate [RHEA:13429]
Step 5 of 6: (E)-4-hydroxy-3-methylbut-2-enyl-diphosphate synthase (flavodoxin) (EC 1.17.7.3). Genes: ispG (HNQ99_002082, A0A840HW07)
  (2E)-4-hydroxy-3-methylbut-2-enyl diphosphate + oxidized [flavodoxin] + H2O + 2 H(+) = 2-C-methyl-D-erythritol 2,4-cyclic diphosphate + reduced [flavodoxin] [RHEA:43604]
Step 6 of 6: 4-hydroxy-3-methylbut-2-enyl diphosphate reductase (EC 1.17.7.4). Genes: ispH (HNQ99_000661, A0A840HR69)
  isopentenyl diphosphate + 2 oxidized [2Fe-2S]-[ferredoxin] + H2O = (2E)-4-hydroxy-3-methylbut-2-enyl diphosphate + 2 reduced [2Fe-2S]-[ferredoxin] + 2 H(+) [RHEA:24488]
  dimethylallyl diphosphate + 2 oxidized [2Fe-2S]-[ferredoxin] + H2O = (2E)-4-hydroxy-3-methylbut-2-enyl diphosphate + 2 reduced [2Fe-2S]-[ferredoxin] + 2 H(+) [RHEA:24825]
